Organism: Chelydra serpentina. Proteins placed by automatic annotation (unreviewed entries).

Member: phosphatidylinositol-4,5-bisphosphate 3-kinase (EC 2.7.1.153); phosphatidylinositol 3-kinase (EC 2.7.1.137). Genes: ENSCSRG00000003455.1 (A0A8C3RXG8)
  a 1,2-diacyl-sn-glycero-3-phospho-(1D-myo-inositol-4,5-bisphosphate) + ATP = a 1,2-diacyl-sn-glycero-3-phospho-(1D-myo-inositol-3,4,5-trisphosphate) + ADP + H(+) [RHEA:21292]
  a 1,2-diacyl-sn-glycero-3-phospho-(1D-myo-inositol) + ATP = a 1,2-diacyl-sn-glycero-3-phospho-(1D-myo-inositol-3-phosphate) + ADP + H(+) [RHEA:12709]
  1-octadecanoyl-2-(5Z,8Z,11Z,14Z)-eicosatetraenoyl-sn-glycero-3-phospho-1D-myo-inositol 4,5-bisphosphate + ATP = 1-octadecanoyl-2-(5Z,8Z,11Z,14Z-eicosatetraenoyl)-sn-glycero-3-phospho-(1D-myo-inositol 3,4,5-triphosphate) + ADP + H(+) [RHEA:43396]
Member: phosphatidylinositol-4,5-bisphosphate 3-kinase (EC 2.7.1.153); non-specific serine/threonine protein kinase (EC 2.7.11.1); phosphatidylinositol 3-kinase (EC 2.7.1.137); phosphatidylinositol-4-phosphate 3-kinase (EC 2.7.1.154). Genes: ENSCSRG00000020131.1 (A0A8C3TEV1)
  a 1,2-diacyl-sn-glycero-3-phospho-(1D-myo-inositol-4,5-bisphosphate) + ATP = a 1,2-diacyl-sn-glycero-3-phospho-(1D-myo-inositol-3,4,5-trisphosphate) + ADP + H(+) [RHEA:21292]
  L-seryl-[protein] + ATP = O-phospho-L-seryl-[protein] + ADP + H(+) [RHEA:17989]
  a 1,2-diacyl-sn-glycero-3-phospho-(1D-myo-inositol) + ATP = a 1,2-diacyl-sn-glycero-3-phospho-(1D-myo-inositol-3-phosphate) + ADP + H(+) [RHEA:12709]
  a 1,2-diacyl-sn-glycero-3-phospho-(1D-myo-inositol 4-phosphate) + ATP = a 1,2-diacyl-sn-glycero-3-phospho-(1D-myo-inositol-3,4-bisphosphate) + ADP + H(+) [RHEA:18373]
Member: phosphatidylinositol-4,5-bisphosphate 3-kinase (EC 2.7.1.153); non-specific serine/threonine protein kinase (EC 2.7.11.1); phosphatidylinositol 3-kinase (EC 2.7.1.137). Genes: ENSCSRG00000003461.1 (A0A8C3RUF8)
  a 1,2-diacyl-sn-glycero-3-phospho-(1D-myo-inositol-4,5-bisphosphate) + ATP = a 1,2-diacyl-sn-glycero-3-phospho-(1D-myo-inositol-3,4,5-trisphosphate) + ADP + H(+) [RHEA:21292]
  L-seryl-[protein] + ATP = O-phospho-L-seryl-[protein] + ADP + H(+) [RHEA:17989]
  a 1,2-diacyl-sn-glycero-3-phospho-(1D-myo-inositol) + ATP = a 1,2-diacyl-sn-glycero-3-phospho-(1D-myo-inositol-3-phosphate) + ADP + H(+) [RHEA:12709]
  1-octadecanoyl-2-(5Z,8Z,11Z,14Z)-eicosatetraenoyl-sn-glycero-3-phospho-1D-myo-inositol 4,5-bisphosphate + ATP = 1-octadecanoyl-2-(5Z,8Z,11Z,14Z-eicosatetraenoyl)-sn-glycero-3-phospho-(1D-myo-inositol 3,4,5-triphosphate) + ADP + H(+) [RHEA:43396]
  1,2-dioctanoyl-sn-glycero-3-phospho-(1D-myo-inositol-4,5-bisphosphate) + ATP = 1,2-dioctanoyl-sn-glycero-3-phospho-(1D-myo-inositol-3,4,5-trisphosphate) + ADP + H(+) [RHEA:55632]
Member: phosphatidylinositol-4,5-bisphosphate 3-kinase (EC 2.7.1.153); non-specific serine/threonine protein kinase (EC 2.7.11.1). Genes: ENSCSRG00000014156.1 (A0A8C3T0B9)
  a 1,2-diacyl-sn-glycero-3-phospho-(1D-myo-inositol-4,5-bisphosphate) + ATP = a 1,2-diacyl-sn-glycero-3-phospho-(1D-myo-inositol-3,4,5-trisphosphate) + ADP + H(+) [RHEA:21292]
  L-seryl-[protein] + ATP = O-phospho-L-seryl-[protein] + ADP + H(+) [RHEA:17989]
  1-octadecanoyl-2-(5Z,8Z,11Z,14Z)-eicosatetraenoyl-sn-glycero-3-phospho-1D-myo-inositol 4,5-bisphosphate + ATP = 1-octadecanoyl-2-(5Z,8Z,11Z,14Z-eicosatetraenoyl)-sn-glycero-3-phospho-(1D-myo-inositol 3,4,5-triphosphate) + ADP + H(+) [RHEA:43396]
Member: phosphatidylinositol-4,5-bisphosphate 3-kinase (EC 2.7.1.153); non-specific serine/threonine protein kinase (EC 2.7.11.1); phosphatidylinositol 3-kinase (EC 2.7.1.137). Genes: ENSCSRG00000003461.1 (A0A8C3RWN3)
  a 1,2-diacyl-sn-glycero-3-phospho-(1D-myo-inositol-4,5-bisphosphate) + ATP = a 1,2-diacyl-sn-glycero-3-phospho-(1D-myo-inositol-3,4,5-trisphosphate) + ADP + H(+) [RHEA:21292]
  L-seryl-[protein] + ATP = O-phospho-L-seryl-[protein] + ADP + H(+) [RHEA:17989]
  1-octadecanoyl-2-(5Z,8Z,11Z,14Z)-eicosatetraenoyl-sn-glycero-3-phospho-1D-myo-inositol 4,5-bisphosphate + ATP = 1-octadecanoyl-2-(5Z,8Z,11Z,14Z-eicosatetraenoyl)-sn-glycero-3-phospho-(1D-myo-inositol 3,4,5-triphosphate) + ADP + H(+) [RHEA:43396]
  a 1,2-diacyl-sn-glycero-3-phospho-(1D-myo-inositol) + ATP = a 1,2-diacyl-sn-glycero-3-phospho-(1D-myo-inositol-3-phosphate) + ADP + H(+) [RHEA:12709]
  1,2-dioctanoyl-sn-glycero-3-phospho-(1D-myo-inositol-4,5-bisphosphate) + ATP = 1,2-dioctanoyl-sn-glycero-3-phospho-(1D-myo-inositol-3,4,5-trisphosphate) + ADP + H(+) [RHEA:55632]
Member: phosphatidylinositol-4,5-bisphosphate 3-kinase (EC 2.7.1.153). Genes: ENSCSRG00000014156.1 (A0A8C3T233)
  a 1,2-diacyl-sn-glycero-3-phospho-(1D-myo-inositol-4,5-bisphosphate) + ATP = a 1,2-diacyl-sn-glycero-3-phospho-(1D-myo-inositol-3,4,5-trisphosphate) + ADP + H(+) [RHEA:21292]
  1-octadecanoyl-2-(5Z,8Z,11Z,14Z)-eicosatetraenoyl-sn-glycero-3-phospho-1D-myo-inositol 4,5-bisphosphate + ATP = 1-octadecanoyl-2-(5Z,8Z,11Z,14Z-eicosatetraenoyl)-sn-glycero-3-phospho-(1D-myo-inositol 3,4,5-triphosphate) + ADP + H(+) [RHEA:43396]
Other members. Genes: PIK3CD (G0U57_012593, A0A8T1T688), PIK3CA (G0U57_002421, A0A8T1TDR2)

Pathway: phosphatidylinositol phosphate biosynthesis (phospholipid metabolism) in Chelydra serpentina.
